7,8-dihydroneopterin triphosphate biosynthesis in Xanthomonas pisi

Class: Cofactor biosynthesis. Proteins placed by automatic annotation (unreviewed entries).

Sub-pathway: 7,8-dihydroneopterin triphosphate from GTP
Step 1 of 1: GTP cyclohydrolase I (EC 3.5.4.16). Genes: folE (XpiCFBP4643_19330, A0A2S7CXF7), folE2 (XpiCFBP4643_02705, A0A2S7D7F2)
  GTP + H2O = 7,8-dihydroneopterin 3'-triphosphate + formate + H(+) [RHEA:17473]
